Fatty acids biosynthesis in Thiomicrospira cyclica ALM1

Genome GCF_000214825.1 (Gammaproteobacteria); 11 of 15 orthologous groups present.

- AccA, Acetyl-CoA carboxylase alpha subunit (COG0825; EC 6.4.1.2): THICY_RS03645 (WP_013835258.1, 318 aa)
  hydrogencarbonate + acetyl-CoA + ATP = malonyl-CoA + ADP + phosphate + H(+)
- AccB, Biotin carboxyl carrier protein (COG0511): THICY_RS02030 (WP_013834951.1, 153 aa), THICY_RS03615 (WP_013835252.1, 589 aa)
- AccC, Biotin carboxylase (COG0439; EC 6.3.4.14): THICY_RS02025 (WP_013834950.1, 448 aa)
  N(6)-biotinyl-L-lysyl-[protein] + hydrogencarbonate + ATP = N(6)-carboxybiotinyl-L-lysyl-[protein] + ADP + phosphate + H(+)
- AccD, Acetyl-CoA carboxylase beta subunit (COG0777; EC 6.4.1.2): THICY_RS03195 (WP_013835178.1, 283 aa)
  hydrogencarbonate + acetyl-CoA + ATP = malonyl-CoA + ADP + phosphate + H(+)
- FabD, Malonyl CoA-acyl carrier protein transacylase (COG0331; EC 2.3.1.39): THICY_RS05825 (WP_013835687.1, 313 aa)
  holo-[ACP] + malonyl-CoA = malonyl-[ACP] + CoA
- FabH, 3-oxoacyl-[acyl-carrier-protein] synthase III (COG0332; EC 2.3.1.41;EC 2.3.1.180): THICY_RS05830 (WP_013835688.1, 331 aa)
  a fatty acyl-[ACP] + malonyl-[ACP] + H(+) = a 3-oxoacyl-[ACP] + holo-[ACP] + CO2; malonyl-[ACP] + acetyl-CoA + H(+) = 3-oxobutanoyl-[ACP] + CO2 + CoA
- FabG, 3-oxoacyl-[acyl-carrier-protein] reductase (COG1028; EC 1.1.1.100): THICY_RS00105 (WP_013834584.1, 265 aa), THICY_RS01520 (WP_013834852.1, 243 aa), THICY_RS04250 (WP_013835373.1, 243 aa), THICY_RS05820 (WP_013835686.1, 246 aa), THICY_RS06555 (WP_245534948.1, 268 aa)
  a (3R)-hydroxyacyl-[ACP] + NADP(+) = a 3-oxoacyl-[ACP] + NADPH + H(+)
- FabA, 3-hydroxymyristoyl/3-hydroxydecanoyl-[acyl carrier protein] dehydratase (COG0764; EC 4.2.1.59): THICY_RS01380 (WP_013834824.1, 171 aa), THICY_RS04910 (WP_013835505.1, 145 aa)
  a (3R)-hydroxyacyl-[ACP] = a (2E)-enoyl-[ACP] + H2O
- FabI, Enoyl-[acyl-carrier-protein] reductase (COG0623; EC 1.3.1.9): THICY_RS04415 (WP_013835407.1, 259 aa)
  a 2,3-saturated acyl-[ACP] + NAD(+) = a (2E)-enoyl-[ACP] + NADH + H(+)
- FabB, 3-oxoacyl-[acyl-carrier-protein] synthase (COG0304; EC 2.3.1.41): THICY_RS01385 (WP_013834825.1, 406 aa), THICY_RS05810 (WP_013835685.1, 413 aa)
  a fatty acyl-[ACP] + malonyl-[ACP] + H(+) = a 3-oxoacyl-[ACP] + holo-[ACP] + CO2
- AcpP, Acyl carrier protein (COG0236): THICY_RS05815 (WP_006459324.1, 78 aa)
Not found in this genome: PaaJ (COG0183), FadB (COG1250), CaiD (COG1024), CaiA (COG1960)
